Exopolysaccharide biosynthesis - Sphingosinicella sp. BN140058
KEGG pathway sphs00543
Organism: Sphingosinicella sp. BN140058 (Prokaryotes > Bacteria > Alphaproteobacteria > Sphingosinicella)
Derived from the reference map by orthology, which does not show that the pathway is active here.
Only part of this genome's gene assignments is listed here.
Class: Metabolism > Glycan biosynthesis and metabolism

Genes
- ETR14_03190: serine acetyltransferase [K00640; EC 2.3.1.30]
- ETR14_03855: serine acetyltransferase [K00640; EC 2.3.1.30]
- ETR14_13980: serine acetyltransferase [K00640; EC 2.3.1.30]
